One subsystem of EMBL GEMs Nocardia niwae NBRC 108934 DSM 45340, a genome-scale metabolic model of Nocardia niwae NBRC 108934 DSM 45340: 3 reactions and 4 genes.
The model file names no subsystems; reactions are grouped by the subsystem or pathway that their identifiers have in BiGG, VMH, KEGG or MetaCyc, so a group may be only a fragment of its pathway.

reaction | equation | compartment | EC | gene rule | PMID
Acetoin dehydrogenase | NAD+ + R Acetoin => H+ + NADH + Diacetyl | cytosol | 1.1.1.303 | WP_063020799.1 | -
Acetoin dehydrogenase | NADP+ + R Acetoin => H+ + NADPH + Diacetyl | cytosol | - | WP_063020799.1 | -
HCO3 equilibration reaction | CO2 + H2O <=> H+ + Bicarbonate | cytosol | 4.2.1.1 | WP_063022306.1 or WP_063022418.1 or WP_063024583.1 (can also be spontaneous) | -

Genes: WP_063020799.1, WP_063022306.1, WP_063022418.1, WP_063024583.1

Subsystem: Butanoate metabolism